Fatty acid biosynthesis in Flavobacterium frigidarium
Subsystem of Flavobacterium_frigidarium_S25_bc21_testmultiplegenomes (TheMEMOLab/SalmonMicrobialGenomeAtlas_SMGA), a genome-scale metabolic model of Flavobacterium frigidarium. It holds 34 reactions and 19 genes.
The model file names no subsystems; reactions are grouped by the subsystem or pathway that their identifiers have in BiGG, VMH, KEGG or MetaCyc, so a group may be only a fragment of its pathway.

1. Acetyl CoA carbon dioxide ligase ADP forming, EC 6.4.1.2
   ATP + Bicarbonate + Acetyl-CoA -> H+ + ADP + Phosphate + Malonyl CoA  (cytosol)
   Genes: Flavobacterium_frigidarium_S25_bc21__testmultiplegenomes.RAST.CDS.851 or Flavobacterium_frigidarium_S25_bc21__testmultiplegenomes.RAST.CDS.1262 or Flavobacterium_frigidarium_S25_bc21__testmultiplegenomes.RAST.CDS.762

2. Malonyl CoA acyl carrier protein S malonyltransferase, EC 2.3.1.39, 2.3.1.85, 2.3.1.86
   H+ + Malonyl CoA + ACP <-> Coenzyme A + Malonyl-[acyl-carrier protein]  (cytosol)
   Genes: (Flavobacterium_frigidarium_S25_bc21__testmultiplegenomes.RAST.CDS.1866 or Flavobacterium_frigidarium_S25_bc21__testmultiplegenomes.RAST.CDS.3263) or Flavobacterium_frigidarium_S25_bc21__testmultiplegenomes.RAST.CDS.2225

3. Octanoyl acyl carrier protein malonyl acyl carrier protein C acyltransferase decarboxylating, EC 2.3.1.179, 2.3.1.180, 2.3.1.41
   Octanoyl-ACP (n-C8:0ACP) + Malonyl-[acyl-carrier protein] -> CO2 + 3 Oxodecanoyl acyl carrier protein + ACP  (cytosol)
   Genes: Flavobacterium_frigidarium_S25_bc21__testmultiplegenomes.RAST.CDS.3262 or (Flavobacterium_frigidarium_S25_bc21__testmultiplegenomes.RAST.CDS.1865 or Flavobacterium_frigidarium_S25_bc21__testmultiplegenomes.RAST.CDS.1533)

4. 3R 3 Hydroxydecanoyl acyl carrier protein NADP plus oxidoreductase, EC 1.1.1.100, 2.3.1.85, 2.3.1.86
   Nicotinamide adenine dinucleotide phosphate + 3R 3 Hydroxydecanoyl acyl carrier protein <-> H+ + Nicotinamide adenine dinucleotide phosphate - reduced + 3 Oxodecanoyl acyl carrier protein  (cytosol)
   Genes: Flavobacterium_frigidarium_S25_bc21__testmultiplegenomes.RAST.CDS.57

5. acetyl CoA acyl carrier protein S acetyltransferase, EC 2.3.1.179, 2.3.1.180, 2.3.1.38
   Acetyl-CoA + ACP <-> Coenzyme A + Acetyl-ACP  (cytosol)
   Genes: Flavobacterium_frigidarium_S25_bc21__testmultiplegenomes.RAST.CDS.1866 or Flavobacterium_frigidarium_S25_bc21__testmultiplegenomes.RAST.CDS.3263

6. Acyl acyl carrier protein malonyl acyl carrier protein C acyltransferase decarboxylating, EC 2.3.1.179, 2.3.1.180, 2.3.1.41
   Malonyl-[acyl-carrier protein] + Acetyl-ACP -> CO2 + Acetoacetyl-ACP + ACP  (cytosol)
   Genes: Flavobacterium_frigidarium_S25_bc21__testmultiplegenomes.RAST.CDS.3262 or (Flavobacterium_frigidarium_S25_bc21__testmultiplegenomes.RAST.CDS.1533 or Flavobacterium_frigidarium_S25_bc21__testmultiplegenomes.RAST.CDS.1865)

7. Acyl carrier protein acetyltransferase
   H+ + Coenzyme A + Palmitoyl-ACP (n-C16:0ACP) <-> Palmitoyl-CoA (n-C16:0CoA) + ACP  (cytosol)
   Genes: Flavobacterium_frigidarium_S25_bc21__testmultiplegenomes.RAST.CDS.2225

8. 3R 3 Hydroxybutanoyl acyl carrier protein NADP plus oxidoreductase, EC 1.1.1.100, 2.3.1.85, 2.3.1.86
   Nicotinamide adenine dinucleotide phosphate + 3R 3 Hydroxybutanoyl acyl carrier protein <-> Nicotinamide adenine dinucleotide phosphate - reduced + Acetoacetyl-ACP  (cytosol)
   Genes: Flavobacterium_frigidarium_S25_bc21__testmultiplegenomes.RAST.CDS.57

9. Tetradecanoyl acyl carrier protein malonyl acyl carrier protein C acyltransferase decarboxylating, EC 2.3.1.179, 2.3.1.180, 2.3.1.41
   Myristoyl-ACP (n-C14:0ACP) + Malonyl-[acyl-carrier protein] -> CO2 + 3 Oxohexadecanoyl acp + ACP  (cytosol)
   Genes: Flavobacterium_frigidarium_S25_bc21__testmultiplegenomes.RAST.CDS.3262 or (Flavobacterium_frigidarium_S25_bc21__testmultiplegenomes.RAST.CDS.1533 or Flavobacterium_frigidarium_S25_bc21__testmultiplegenomes.RAST.CDS.1865)

10. 3R 3 Hydroxypalmitoyl acyl carrier protein NADP plus oxidoreductase, EC 1.1.1.100, 2.3.1.85, 2.3.1.86
   Nicotinamide adenine dinucleotide phosphate + 3R 3 Hydroxypalmitoyl acyl carrier protein <-> Nicotinamide adenine dinucleotide phosphate - reduced + 3 Oxohexadecanoyl acp  (cytosol)
   Genes: Flavobacterium_frigidarium_S25_bc21__testmultiplegenomes.RAST.CDS.57

11. dodecanoyl acyl carrier protein malonyl acyl carrier protein C acyltransferase decarboxylating, EC 2.3.1.179, 2.3.1.180, 2.3.1.41
   Dodecanoyl-ACP (n-C12:0ACP) + Malonyl-[acyl-carrier protein] -> CO2 + 3 Oxotetradecanoyl acyl carrier protein + ACP  (cytosol)
   Genes: Flavobacterium_frigidarium_S25_bc21__testmultiplegenomes.RAST.CDS.3262 or (Flavobacterium_frigidarium_S25_bc21__testmultiplegenomes.RAST.CDS.1865 or Flavobacterium_frigidarium_S25_bc21__testmultiplegenomes.RAST.CDS.1533)

12. 3R 3 Hydroxytetradecanoyl acyl carrier protein NADP plus oxidoreductase, EC 1.1.1.100, 2.3.1.85, 2.3.1.86
   Nicotinamide adenine dinucleotide phosphate + (R)-3-Hydroxytetradecanoyl-[acyl-carrier protein] <-> Nicotinamide adenine dinucleotide phosphate - reduced + 3 Oxotetradecanoyl acyl carrier protein  (cytosol)
   Genes: Flavobacterium_frigidarium_S25_bc21__testmultiplegenomes.RAST.CDS.57

13. butyryl acyl carrier protein malonyl acyl carrier protein C acyltransferase decarboxylating, EC 2.3.1.179, 2.3.1.180, 2.3.1.41
   Butyryl-ACP (n-C4:0ACP) + Malonyl-[acyl-carrier protein] -> CO2 + 3 Oxohexanoyl acyl carrier protein + ACP  (cytosol)
   Genes: Flavobacterium_frigidarium_S25_bc21__testmultiplegenomes.RAST.CDS.3262 or (Flavobacterium_frigidarium_S25_bc21__testmultiplegenomes.RAST.CDS.1865 or Flavobacterium_frigidarium_S25_bc21__testmultiplegenomes.RAST.CDS.1533)

14. 3R 3 Hydroxyhexanoyl acyl carrier protein NADP plus oxidoreductase, EC 1.1.1.100, 2.3.1.85, 2.3.1.86
   Nicotinamide adenine dinucleotide phosphate + 3 Hydroxyhexanoyl acp <-> Nicotinamide adenine dinucleotide phosphate - reduced + 3 Oxohexanoyl acyl carrier protein  (cytosol)
   Genes: Flavobacterium_frigidarium_S25_bc21__testmultiplegenomes.RAST.CDS.57

15. Decanoyl acyl carrier protein malonyl acyl carrier protein C acyltransferase decarboxylating, EC 2.3.1.179, 2.3.1.180, 2.3.1.41
   Decanoyl-ACP (n-C10:0ACP) + Malonyl-[acyl-carrier protein] -> CO2 + 3 Oxododecanoyl acyl carrier protein + ACP  (cytosol)
   Genes: Flavobacterium_frigidarium_S25_bc21__testmultiplegenomes.RAST.CDS.3262 or (Flavobacterium_frigidarium_S25_bc21__testmultiplegenomes.RAST.CDS.1533 or Flavobacterium_frigidarium_S25_bc21__testmultiplegenomes.RAST.CDS.1865)

16. 3R 3 Hydroxydodecanoyl acyl carrier protein NADP plus oxidoreductase, EC 1.1.1.100, 2.3.1.85, 2.3.1.86
   Nicotinamide adenine dinucleotide phosphate + 3 Hydroxydodecanoyl acyl carrier protein <-> Nicotinamide adenine dinucleotide phosphate - reduced + 3 Oxododecanoyl acyl carrier protein  (cytosol)
   Genes: Flavobacterium_frigidarium_S25_bc21__testmultiplegenomes.RAST.CDS.57

17. hexanoyl acyl carrier protein malonyl acyl carrier protein C acyltransferase decarboxylating, EC 2.3.1.179, 2.3.1.180, 2.3.1.41
   H+ + Hexanoyl-ACP (n-C6:0ACP) + Malonyl-[acyl-carrier protein] -> CO2 + 3 Oxooctanoyl acyl carrier protein + ACP  (cytosol)
   Genes: Flavobacterium_frigidarium_S25_bc21__testmultiplegenomes.RAST.CDS.3262 or (Flavobacterium_frigidarium_S25_bc21__testmultiplegenomes.RAST.CDS.1533 or Flavobacterium_frigidarium_S25_bc21__testmultiplegenomes.RAST.CDS.1865)

18. 3R 3 Hydroxyoctanoyl acyl carrier protein NADP plus oxidoreductase, EC 1.1.1.100, 2.3.1.85, 2.3.1.86
   Nicotinamide adenine dinucleotide phosphate + 3 Hydroxyoctanoyl acyl carrier protein <-> H+ + Nicotinamide adenine dinucleotide phosphate - reduced + 3 Oxooctanoyl acyl carrier protein  (cytosol)
   Genes: Flavobacterium_frigidarium_S25_bc21__testmultiplegenomes.RAST.CDS.57

19. FabH, EC 2.3.1.180
   Acetyl-CoA + Malonyl-[acyl-carrier protein] -> CO2 + Coenzyme A + Acetoacetyl-ACP  (cytosol)
   Genes: Flavobacterium_frigidarium_S25_bc21__testmultiplegenomes.RAST.CDS.1944 or Flavobacterium_frigidarium_S25_bc21__testmultiplegenomes.RAST.CDS.1015 or Flavobacterium_frigidarium_S25_bc21__testmultiplegenomes.RAST.CDS.1161

20. Tetradecanoyl acyl carrier protein malonyl CoA C acyltransferasedecarboxylating oxoacyl and enoyl reducing, EC 1.3.1.9, 2.3.1.86
   2 H+ + Nicotinamide adenine dinucleotide - reduced + Trans-Tetradec-2-enoyl-[acyl-carrier protein] -> Nicotinamide adenine dinucleotide + Myristoyl-ACP (n-C14:0ACP)  (cytosol)
   Genes: Flavobacterium_frigidarium_S25_bc21__testmultiplegenomes.RAST.CDS.2878 or Flavobacterium_frigidarium_S25_bc21__testmultiplegenomes.RAST.CDS.2882

21. 3R 3 Hydroxybutanoyl acyl carrier protein hydro lyase, EC 4.2.1.58
   3R 3 Hydroxybutanoyl acyl carrier protein <-> H2O + But-2-enoyl-[acyl-carrier protein]  (cytosol)
   Genes: Flavobacterium_frigidarium_S25_bc21__testmultiplegenomes.RAST.CDS.3261 or Flavobacterium_frigidarium_S25_bc21__testmultiplegenomes.RAST.CDS.65

22. Butyryl acyl carrier protein malonyl CoA C acyltransferasedecarboxylating oxoacyl and enoyl reducing, EC 1.3.1.9, 2.3.1.86
   2 H+ + Nicotinamide adenine dinucleotide - reduced + But-2-enoyl-[acyl-carrier protein] -> Nicotinamide adenine dinucleotide + Butyryl-ACP (n-C4:0ACP)  (cytosol)
   Genes: Flavobacterium_frigidarium_S25_bc21__testmultiplegenomes.RAST.CDS.2878 or Flavobacterium_frigidarium_S25_bc21__testmultiplegenomes.RAST.CDS.2882

23. 3R 3 Hydroxybutanoyl acyl carrier protein hydro lyase, EC 2.3.1.85, 2.3.1.86, 4.2.1.58
   3 Hydroxyhexanoyl acp <-> H2O + Trans Hex 2 enoyl acp  (cytosol)
   Genes: Flavobacterium_frigidarium_S25_bc21__testmultiplegenomes.RAST.CDS.3261 or Flavobacterium_frigidarium_S25_bc21__testmultiplegenomes.RAST.CDS.65

24. Hexanoyl acyl carrier protein malonyl CoA C acyltransferasedecarboxylating oxoacyl and enoyl reducing, EC 1.3.1.9, 2.3.1.86
   H+ + Nicotinamide adenine dinucleotide - reduced + Trans Hex 2 enoyl acp -> Nicotinamide adenine dinucleotide + Hexanoyl-ACP (n-C6:0ACP)  (cytosol)
   Genes: Flavobacterium_frigidarium_S25_bc21__testmultiplegenomes.RAST.CDS.2878 or Flavobacterium_frigidarium_S25_bc21__testmultiplegenomes.RAST.CDS.2882

25. 3R 3 Hydroxybutanoyl acyl carrier protein hydro lyase, EC 2.3.1.85, 2.3.1.86, 4.2.1.58
   3 Hydroxydodecanoyl acyl carrier protein <-> H2O + Trans Dodec 2 enoyl acyl carrier protein  (cytosol)
   Genes: Flavobacterium_frigidarium_S25_bc21__testmultiplegenomes.RAST.CDS.65 or Flavobacterium_frigidarium_S25_bc21__testmultiplegenomes.RAST.CDS.3261

26. Dodecanoyl acyl carrier protein malonyl CoA C acyltransferasedecarboxylating oxoacyl and enoyl reducing, EC 1.3.1.9, 2.3.1.86
   2 H+ + Nicotinamide adenine dinucleotide - reduced + Trans Dodec 2 enoyl acyl carrier protein -> Nicotinamide adenine dinucleotide + Dodecanoyl-ACP (n-C12:0ACP)  (cytosol)
   Genes: Flavobacterium_frigidarium_S25_bc21__testmultiplegenomes.RAST.CDS.2878 or Flavobacterium_frigidarium_S25_bc21__testmultiplegenomes.RAST.CDS.2882

27. 3R 3 Hydroxypalmitoyl acyl carrier protein hydro lyase, EC 2.3.1.85, 2.3.1.86, 4.2.1.61
   3R 3 Hydroxypalmitoyl acyl carrier protein <-> H2O + Trans-Hexadec-2-enoyl-[acyl-carrier protein]  (cytosol)
   Genes: Flavobacterium_frigidarium_S25_bc21__testmultiplegenomes.RAST.CDS.65 or Flavobacterium_frigidarium_S25_bc21__testmultiplegenomes.RAST.CDS.3261

28. Hexadecanoyl acyl carrier protein malonyl CoA C acyltransferasedecarboxylating oxoacyl and enoyl reducing, EC 1.3.1.9, 2.3.1.86
   H+ + Nicotinamide adenine dinucleotide - reduced + Trans-Hexadec-2-enoyl-[acyl-carrier protein] -> Nicotinamide adenine dinucleotide + Palmitoyl-ACP (n-C16:0ACP)  (cytosol)
   Genes: Flavobacterium_frigidarium_S25_bc21__testmultiplegenomes.RAST.CDS.2878 or Flavobacterium_frigidarium_S25_bc21__testmultiplegenomes.RAST.CDS.2882

29. Oleoyl acyl carrier protein hydrolase, EC 2.3.1.85, 3.1.2.14
   H2O + Palmitoyl-ACP (n-C16:0ACP) -> Hexadecanoate (n-C16:0) + ACP  (cytosol)
   Genes: Flavobacterium_frigidarium_S25_bc21__testmultiplegenomes.RAST.CDS.2887

30. Palmitate CoA ligase AMP forming, EC 6.2.1.3
   ATP + Coenzyme A + Hexadecanoate (n-C16:0) -> H+ + Diphosphate + AMP + Palmitoyl-CoA (n-C16:0CoA)  (cytosol)
   Genes: Flavobacterium_frigidarium_S25_bc21__testmultiplegenomes.RAST.CDS.689

31. 3R 3 Hydroxybutanoyl acyl carrier protein hydro lyase, EC 2.3.1.85, 2.3.1.86, 4.2.1.58
   3R 3 Hydroxydecanoyl acyl carrier protein -> H2O + H+ + Trans Dec 2 enoyl acyl carrier protein  (cytosol)
   Genes: unknown gene

32. Decanoyl acyl carrier protein malonyl CoA C acyltransferasedecarboxylating oxoacyl and enoyl reducing, EC 1.3.1.9, 2.3.1.86
   2 H+ + Nicotinamide adenine dinucleotide - reduced + Trans Dec 2 enoyl acyl carrier protein -> Nicotinamide adenine dinucleotide + Decanoyl-ACP (n-C10:0ACP)  (cytosol)
   Genes: Flavobacterium_frigidarium_S25_bc21__testmultiplegenomes.RAST.CDS.2878 or Flavobacterium_frigidarium_S25_bc21__testmultiplegenomes.RAST.CDS.2882

33. 3R 3 Hydroxybutanoyl acyl carrier protein hydro lyase, EC 2.3.1.85, 2.3.1.86, 4.2.1.58
   3 Hydroxyoctanoyl acyl carrier protein <-> H2O + Trans Oct 2 enoyl acp  (cytosol)
   Genes: Flavobacterium_frigidarium_S25_bc21__testmultiplegenomes.RAST.CDS.3261 or Flavobacterium_frigidarium_S25_bc21__testmultiplegenomes.RAST.CDS.65

34. Octanoyl acyl carrier protein malonyl CoA C acyltransferasedecarboxylating oxoacyl and enoyl reducing, EC 1.3.1.9, 2.3.1.86
   H+ + Nicotinamide adenine dinucleotide - reduced + Trans Oct 2 enoyl acp -> Nicotinamide adenine dinucleotide + Octanoyl-ACP (n-C8:0ACP)  (cytosol)
   Genes: Flavobacterium_frigidarium_S25_bc21__testmultiplegenomes.RAST.CDS.2878 or Flavobacterium_frigidarium_S25_bc21__testmultiplegenomes.RAST.CDS.2882

Genes: Flavobacterium_frigidarium_S25_bc21__testmultiplegenomes.RAST.CDS.851, Flavobacterium_frigidarium_S25_bc21__testmultiplegenomes.RAST.CDS.1262, Flavobacterium_frigidarium_S25_bc21__testmultiplegenomes.RAST.CDS.762, Flavobacterium_frigidarium_S25_bc21__testmultiplegenomes.RAST.CDS.689, Flavobacterium_frigidarium_S25_bc21__testmultiplegenomes.RAST.CDS.2878, Flavobacterium_frigidarium_S25_bc21__testmultiplegenomes.RAST.CDS.2882, Flavobacterium_frigidarium_S25_bc21__testmultiplegenomes.RAST.CDS.3261, Flavobacterium_frigidarium_S25_bc21__testmultiplegenomes.RAST.CDS.65, Flavobacterium_frigidarium_S25_bc21__testmultiplegenomes.RAST.CDS.57, Flavobacterium_frigidarium_S25_bc21__testmultiplegenomes.RAST.CDS.3262, Flavobacterium_frigidarium_S25_bc21__testmultiplegenomes.RAST.CDS.1865, Flavobacterium_frigidarium_S25_bc21__testmultiplegenomes.RAST.CDS.1533, Flavobacterium_frigidarium_S25_bc21__testmultiplegenomes.RAST.CDS.1866, Flavobacterium_frigidarium_S25_bc21__testmultiplegenomes.RAST.CDS.3263, Flavobacterium_frigidarium_S25_bc21__testmultiplegenomes.RAST.CDS.2225, Flavobacterium_frigidarium_S25_bc21__testmultiplegenomes.RAST.CDS.2887, Flavobacterium_frigidarium_S25_bc21__testmultiplegenomes.RAST.CDS.1944, Flavobacterium_frigidarium_S25_bc21__testmultiplegenomes.RAST.CDS.1015, Flavobacterium_frigidarium_S25_bc21__testmultiplegenomes.RAST.CDS.1161